Oxidoreductases: acting on the aldehyde or oxo group of donors (EC 1.2) in the metabolic network rhea_GLOVI of Gloeobacter violaceus (strain ATCC 29082 / PCC 7421)

- glutamyl-tRNA reductase: tRNA(Glu) + NADP(+) + (S)-4-amino-5-oxopentanoate <=> NADPH + L-Glutamyl-tRNA(Glu) [generic compartment 1]. Genes: glr1218. EC 1.2.1.70
- N-acetyl-gamma-glutamyl-phosphate reductase: N-acetyl-L-glutamate 5-semialdehyde + NADP(+) + phosphate <=> NADPH + N-acetyl-L-glutamyl 5-phosphate + H(+) [generic compartment 1]. Genes: argC. EC 1.2.1.38
- glutamate-5-semialdehyde dehydrogenase: L-glutamate 5-semialdehyde + NADP(+) + phosphate <=> L-glutamyl 5-phosphate + NADPH + H(+) [generic compartment 1]. Genes: gll3923. EC 1.2.1.41
